Acetyl-CoA biosynthesis in Enterococcus canis

Class: Metabolic intermediate biosynthesis. Proteins placed by automatic annotation (unreviewed entries).

Sub-pathway: acetyl-CoA from acetate
Step 1 of 2: acetate kinase (EC 2.7.2.1). Genes: ackA (RU97_GL001414, A0A1L8RG96)
  acetate + ATP = acetyl phosphate + ADP [RHEA:11352]
